RNA degradation - Oncorhynchus masou masou (cherry salmon)
KEGG pathway omm03018
Organism: Oncorhynchus masou masou (cherry salmon) (Eukaryotes > Animals > Fishes > other Teleostei)
Genes are placed on KEGG's reference pathway by orthology. The organism may not use every step.
Class: Genetic Information Processing > Folding, sorting and degradation

[Interactions and regulation (reference wiring, genes placed by orthology)]
pabpc4 group (pabpc4, pabpc1b, 135508315 [PABPC], 135527923 [PABPC], 135530878 [PABPC], 135542903 [PABPC]) binds si:dkey-79d12.5/135538307 [TOB]/135555560 [TOB].
pabpc4 group activates cnot7/cnot8/135548624 [CNOT7_8].

[Genes]
135503971: ATP-dependent 6-phosphofructokinase, muscle type-like [K00850; EC 2.7.1.11]
pfkpa (135522651): (RefSeq) ATP-dependent 6-phosphofructokinase, platelet type isoform X1 [K00850; EC 2.7.1.11]
135528530: ATP-dependent 6-phosphofructokinase, muscle type-like isoform X1 [K00850; EC 2.7.1.11]
pfkmb (135539994): (RefSeq) phosphofructokinase, muscle b [K00850; EC 2.7.1.11]
135541948: ATP-dependent 6-phosphofructokinase, muscle type-like [K00850; EC 2.7.1.11]
135547747: ATP-dependent 6-phosphofructokinase, liver type-like [K00850; EC 2.7.1.11]
135558654: ATP-dependent 6-phosphofructokinase, platelet type-like isoform X1 [K00850; EC 2.7.1.11]
135511115: polyribonucleotide nucleotidyltransferase 1, mitochondrial-like isoform X1 [K00962; EC 2.7.7.8]
135512259: polyribonucleotide nucleotidyltransferase 1, mitochondrial-like isoform X1 [K00962; EC 2.7.7.8]
parn (135533979): (RefSeq) poly(A)-specific ribonuclease PARN [K01148; EC 3.1.13.4]
135534013: poly(A)-specific ribonuclease PARN-like [K01148; EC 3.1.13.4]
eno1a (135503891): (RefSeq) enolase 1a, (alpha) [K01689; EC 4.2.1.11]
135510160: beta-enolase-like [K01689; EC 4.2.1.11]
135516534: beta-enolase [K01689; EC 4.2.1.11]
135520572: gamma-enolase-like [K01689; EC 4.2.1.11]
135521917: gamma-enolase-like [K01689; EC 4.2.1.11]
135527709: enolase isoform X1 [K01689; EC 4.2.1.11]
eno1b (135539787): (RefSeq) enolase 1b, (alpha) [K01689; EC 4.2.1.11]
135549994: gamma-enolase isoform X1 [K01689; EC 4.2.1.11]
135552250: gamma-enolase-like isoform X1 [K01689; EC 4.2.1.11]
135509066: terminal nucleotidyltransferase 4B-like [K03514; EC 2.7.7.19]
135524135: terminal nucleotidyltransferase 4B-like [K03514; EC 2.7.7.19]
135549749: terminal nucleotidyltransferase 4A-like isoform X1 [K03514; EC 2.7.7.19]
135550928: terminal nucleotidyltransferase 4B-like isoform X1 [K03514; EC 2.7.7.19]
135551994: terminal nucleotidyltransferase 4A-like isoform X1 [K03514; EC 2.7.7.19]
135557350: terminal nucleotidyltransferase 4B-like isoform X1 [K03514; EC 2.7.7.19]
135536908: exosome complex component RRP45 [K03678]
exosc9 (135537596): exosome complex component RRP45 [K03678]
exosc2 (135517981): exosome complex component RRP4 [K03679]
135544469: exosome complex component RRP4 [K03679]
135519344: 60 kDa heat shock protein, mitochondrial [K04077; EC 5.6.1.7]
135547613: 60 kDa heat shock protein, mitochondrial-like [K04077; EC 5.6.1.7]
135508992: CCR4-NOT transcription complex subunit 4-like isoform X1 [K10643; EC 2.3.2.27]
135524080: CCR4-NOT transcription complex subunit 4-like isoform X1 [K10643; EC 2.3.2.27]
135537300: uncharacterized protein LOC135537300 [K10643; EC 2.3.2.27]
exosc4 (135558809): exosome complex component RRP41 [K11600]
pan2 (135528318): (RefSeq) PAN2-PAN3 deadenylation complex catalytic subunit PAN2 [K12571; EC 3.1.13.4]
135521838: CCR4-NOT transcription complex subunit 3-like isoform X1 [K12580]
135552274: CCR4-NOT transcription complex subunit 3-like isoform X1 [K12580]
cnot7 (135545622): CCR4-NOT transcription complex subunit 7/8 [K12581]
135548624: CCR4-NOT transcription complex subunit 7/8 [K12581]
cnot8 (135550719): CCR4-NOT transcription complex subunit 7/8 [K12581]
dcps (135550918): (RefSeq) m7GpppX diphosphatase [K12584; EC 3.6.1.59]
dis3 (135537926): exosome complex exonuclease DIS3/RRP44 [K12585; EC 3.1.13.-]
exosc8 (135544027): exosome complex component RRP43 [K12586]
exosc6 (135509414): exosome complex component MTR3 [K12587]
exosc7 (135552394): exosome complex component RRP42 [K12589]
exosc5 (135546736): exosome complex component RRP46 [K12590]
exosc10 (135504376): exosome complex exonuclease RRP6 [K12591; EC 3.1.13.-]
c1d (135505228): exosome complex protein LRP1 [K12592]
135545893: protein AIR1/2 [K12597]
135517642: exosome RNA helicase MTR4 [K12598; EC 5.6.2.6]
135548169: exosome RNA helicase MTR4-like [K12598; EC 5.6.2.6]
135550080: superkiller complex protein 2-like [K12599; EC 5.6.2.6]
135552334: superkiller complex protein 2-like [K12599; EC 5.6.2.6]
skic3 (135520432): superkiller protein 3 [K12600]
skic8 (135509680): WD repeat-containing protein 61 [K12602]
cnot6l (135513728): (RefSeq) CCR4-NOT transcription complex subunit 6-like isoform X1 [K12603; EC 3.1.13.4]
135526224: CCR4-NOT transcription complex subunit 6-like [K12603; EC 3.1.13.4]
135544093: CCR4-NOT transcription complex subunit 6-like isoform X1 [K12603; EC 3.1.13.4]
135545729: CCR4-NOT transcription complex subunit 6-like [K12603; EC 3.1.13.4]
cnot6a (135550233): (RefSeq) CCR4-NOT transcription complex subunit 6a [K12603; EC 3.1.13.4]
135509127: CCR4-NOT transcription complex subunit 1-like isoform X1 [K12604]
135509546: CCR4-NOT transcription complex subunit 2 [K12605]
cnot2 (135556576): CCR4-NOT transcription complex subunit 2 [K12605]
135542513: CCR4-NOT transcription complex subunit 9 isoform X1 [K12606]
cnot10 (135520846): CCR4-NOT transcription complex subunit 10 [K12607]
135515579: mRNA-decapping enzyme 1B-like [K12611; EC 3.-.-.-]
dcp2 (135518373): (RefSeq) LOW QUALITY PROTEIN: m7GpppN-mRNA hydrolase [K12613; EC 3.6.1.62]
135520521: probable ATP-dependent RNA helicase ddx6 [K12614; EC 5.6.2.7]
135521981: probable ATP-dependent RNA helicase ddx6 [K12614; EC 5.6.2.7]
ddx6 (135546744): (RefSeq) probable ATP-dependent RNA helicase ddx6 [K12614; EC 5.6.2.7]
135550136: probable ATP-dependent RNA helicase ddx6 [K12614; EC 5.6.2.7]
135552350: probable ATP-dependent RNA helicase ddx6 [K12614; EC 5.6.2.7]
135509382: enhancer of mRNA-decapping protein 4-like isoform X1 [K12616]
135515110: 5'-3' exoribonuclease 1 [K12618; EC 3.1.13.-]
xrn1 (135558612): 5'-3' exoribonuclease 1 [K12618; EC 3.1.13.-]
135557426: 5'-3' exoribonuclease 2-like [K12619; EC 3.1.13.-]
lsm2 (135524814): (RefSeq) smx5 [K12621]
lsm3 (135541338): (RefSeq) snRNA-associated Sm-like protein LSm3 [K12622]
135512644: U6 snRNA-associated Sm-like protein LSm4 isoform X1 [K12623]
135524658: U6 snRNA-associated Sm-like protein LSm4 [K12623]
135517388: U6 snRNA-associated Sm-like protein LSm5 [K12624]
135522945: U6 snRNA-associated Sm-like protein LSm5 [K12624]
lsm6 (135507003): (RefSeq) U6 snRNA-associated Sm-like protein LSm6 [K12625]
135507309: U6 snRNA-associated Sm-like protein LSm6 [K12625]
135509445: U6 snRNA-associated Sm-like protein LSm7 [K12626]
135559024: U6 snRNA-associated Sm-like protein LSm7 [K12626]
135532675: U6 snRNA-associated Sm-like protein LSm8 [K12627]
135532937: U6 snRNA-associated Sm-like protein LSm8 [K12627]
135534316: U6 snRNA-associated Sm-like protein LSm8 [K12627]
135508315: polyadenylate-binding protein 4-like [K13126]
pabpc4 (135525976): (RefSeq) polyadenylate-binding protein 4 isoform X1 [K13126]
135527923: embryonic polyadenylate-binding protein-like isoform X1 [K13126]
135530878: LOW QUALITY PROTEIN: polyadenylate-binding protein 1A-like [K13126]
135542903: LOW QUALITY PROTEIN: polyadenylate-binding protein 1-like 2 [K13126]
pabpc1b (135549456): (RefSeq) polyadenylate-binding protein 1b isoform X1 [K13126]
dhx36 (135553190): (RefSeq) ATP-dependent DNA/RNA helicase DHX36 [K14442; EC 5.6.2.6]
si:dkey-79d12.5 (135520495): maternal B9.15 protein [K14443]
135538307: maternal B9.15 protein-like isoform X1 [K14443]
135555560: protein Tob2-like [K14443]
zgc:103759 (135547285): (RefSeq) U8 snoRNA-decapping enzyme isoform X1 [K16855; EC 3.6.1.62, 3.6.1.64]
135528669: DIS3-like exonuclease 1 [K18681; EC 3.1.13.-]
